Fatty acid synthesis in Lactobacillus pontis DSM 8475
Subsystem of AGORA2 Lactobacillus pontis DSM 8475, a genome-scale metabolic model of Lactobacillus pontis DSM 8475, version 2.01. It holds 73 reactions and 7 genes.
Reactions are grouped by the subsystem they have in other AGORA2 strains.

- 3-Oxodecanoyl-[acyl-carrier protein] + H+ + NADPH ⇌ (R)-3-Hydroxydecanoyl-[acyl-carrier protein] + NADP+ in the cytoplasm. 3-oxoacyl-[acyl-carrier-protein] reductase (n-C10:0) (EC 1.1.1.100), encoded by FD34_RS06630 or FD34_RS02570 or FD34_RS01470 or FD34_RS00925.
- 10-methyl-3-oxo-undecanoyl-ACP + H+ + NADPH ⇌ 10-methyl-3-hydroxy-undecanoyl-ACP + NADP+ in the cytoplasm. 10-methyl-3-oxo-undecanoyl-ACPNADP+ oxidoreductase (EC 1.1.1.100), encoded by FD34_RS01470 or FD34_RS00925 or FD34_RS02570 or FD34_RS06630.
- 3-Oxododecanoyl-[acyl-carrier protein] + H+ + NADPH ⇌ (R)-3-Hydroxydodecanoyl-[acyl-carrier protein] + NADP+ in the cytoplasm. 3-oxoacyl-[acyl-carrier-protein] reductase (n-C12:0) (EC 1.1.1.100), encoded by FD34_RS02570 or FD34_RS06630 or FD34_RS01470 or FD34_RS00925.
- 12-methyl-3-oxo-tridecanoyl-ACP + H+ + NADPH ⇌ 12-methyl-3-hydroxy-tridecanoyl-ACP + NADP+ in the cytoplasm. 12-methyl-3-oxo-tridecanoyl-ACPNADP+ oxidoreductase (EC 1.1.1.100), encoded by FD34_RS01470 or FD34_RS00925 or FD34_RS02570 or FD34_RS06630.
- 3-Oxotetradecanoyl-[acyl-carrier protein] + H+ + NADPH ⇌ (R)-3-Hydroxytetradecanoyl-[acyl-carrier protein] + NADP+ in the cytoplasm. 3-oxoacyl-[acyl-carrier-protein] reductase (n-C14:0) (EC 1.1.1.100), encoded by FD34_RS00925 or FD34_RS01470 or FD34_RS06630 or FD34_RS02570.
- 14-methyl-3-oxo-pentadecanoyl-ACP + H+ + NADPH ⇌ 14-methyl-3-hydroxy-pentadecanoyl-ACP + NADP+ in the cytoplasm. 14-methyl-3-oxo-pentadecanoyl-ACPNADP+ oxidoreductase (EC 1.1.1.100), encoded by FD34_RS00925 or FD34_RS01470 or FD34_RS02570 or FD34_RS06630.
- 3-Oxohexadecanoyl-[acyl-carrier protein] + H+ + NADPH ⇌ R-3-hydroxypalmitoyl-[acyl-carrier protein] + NADP+ in the cytoplasm. 3-oxoacyl-[acyl-carrier-protein] reductase (n-C16:0) (EC 1.1.1.100), encoded by FD34_RS06630 or FD34_RS02570 or FD34_RS00925 or FD34_RS01470.
- 3-Oxooctadecanoyl-[acyl-carrier protein] + H+ + NADPH ⇌ (R)-3-Hydroxyoctadecanoyl-[acyl-carrier protein] + NADP+ in the cytoplasm. 3-oxoacyl-[acyl-carrier-protein] reductase (n-C18:0) (EC 1.1.1.100), encoded by FD34_RS02570 or FD34_RS06630 or FD34_RS00925 or FD34_RS01470.
- 4-methyl-3-oxo-pentanoyl-ACP + H+ + NADPH ⇌ 4-methyl-3-hydroxy-pentanoyl-ACP + NADP+ in the cytoplasm. 4-methyl-3-oxo-pentanoyl-ACPNADP+ oxidoreductase (EC 1.1.1.100), encoded by FD34_RS06630 or FD34_RS02570 or FD34_RS00925 or FD34_RS01470.
- 3-Oxohexanoyl-[acyl-carrier protein] + H+ + NADPH ⇌ (R)-3-Hydroxyhexanoyl-[acyl-carrier protein] + NADP+ in the cytoplasm. 3-oxoacyl-[acyl-carrier-protein] reductase (n-C6:0) (EC 1.1.1.100), encoded by FD34_RS01470 or FD34_RS00925 or FD34_RS02570 or FD34_RS06630.
- 6-methyl-3-oxo-heptanoyl-ACP + H+ + NADPH ⇌ 6-methyl-3-hydroxy-heptanoyl-ACP + NADP+ in the cytoplasm. 6-methyl-3-oxo-heptanoyl-ACPNADP+ oxidoreductase (EC 1.1.1.100), encoded by FD34_RS00925 or FD34_RS01470 or FD34_RS06630 or FD34_RS02570.
- 3-Oxooctanoyl-[acyl-carrier protein] + H+ + NADPH ⇌ (R)-3-Hydroxyoctanoyl-[acyl-carrier protein] + NADP+ in the cytoplasm. 3-oxoacyl-[acyl-carrier-protein] reductase (n-C8:0) (EC 1.1.1.100), encoded by FD34_RS00925 or FD34_RS01470 or FD34_RS02570 or FD34_RS06630.
- 8-methyl-3-oxo-nonanoyl-ACP + H+ + NADPH ⇌ 8-methyl-3-hydroxy-nonanoyl-ACP + NADP+ in the cytoplasm. 8-methyl-3-oxo-nonanoyl-ACPNADP+ oxidoreductase (EC 1.1.1.100), encoded by FD34_RS00925 or FD34_RS01470 or FD34_RS06630 or FD34_RS02570.
- Acetoacetyl-CoA + H+ + NADH ⇌ (S)-3-hydroxybutanoyl-CoA(4-) + NAD+ in the cytoplasm. 3-hydroxyacyl-CoA dehydrogenase (acetoacetyl-CoA) (EC 1.1.1.35), encoded by (FD34_RS08050 or FD34_RS02115 or FD34_RS02110) and unknown gene.
- 3-Oxohexanoyl-CoA + H+ + NADH ⇌ (S)-3-Hydroxyhexanoyl-CoA + NAD+ in the cytoplasm. 3-hydroxyacyl-CoA dehydrogenase (3-oxohexanoyl-CoA) (EC 1.1.1.35), encoded by (FD34_RS08050 or FD34_RS02115 or FD34_RS02110) and unknown gene.
- 3-Oxooctanoyl-CoA + H+ + NADH ⇌ (S)-3-Hydroxyoctanoyl-CoA + NAD+ in the cytoplasm. 3-hydroxyacyl-CoA dehydrogenase (3-oxooctanoyl-CoA) (EC 1.1.1.35), encoded by unknown gene and (FD34_RS02110 or FD34_RS08050 or FD34_RS02115).
- 3-Oxodecanoyl-CoA + H+ + NADH ⇌ (S)-3-Hydroxydecanoyl-CoA + NAD+ in the cytoplasm. 3-hydroxyacyl-CoA dehydrogenase (3-oxodecanoyl-CoA) (EC 1.1.1.35), encoded by unknown gene and (FD34_RS02110 or FD34_RS02115 or FD34_RS08050).
- 3-Oxododecanoyl-CoA + H+ + NADH ⇌ (S)-3-Hydroxydodecanoyl-CoA + NAD+ in the cytoplasm. 3-hydroxyacyl-CoA dehydrogenase (3-oxododecanoyl-CoA) (EC 1.1.1.35), encoded by (FD34_RS08050 or FD34_RS02115 or FD34_RS02110) and unknown gene.
- 3-Oxotetradecanoyl-CoA + H+ + NADH ⇌ (S)-3-Hydroxytetradecanoyl-CoA + NAD+ in the cytoplasm. 3-hydroxyacyl-CoA dehydrogenase (3-oxotetradecanoyl-CoA) (EC 1.1.1.35), encoded by (FD34_RS02110 or FD34_RS02115 or FD34_RS08050) and unknown gene.
- 3-oxopalmitoyl-CoA(4-) + H+ + NADH ⇌ (S)-3-Hydroxyhexadecanoyl-CoA + NAD+ in the cytoplasm. 3-hydroxyacyl-CoA dehydrogenase (3-oxohexadecanoyl-CoA) (EC 1.1.1.35), encoded by unknown gene and (FD34_RS02115 or FD34_RS08050 or FD34_RS02110).
- (2S,3S)-3-hydroxy-2-methylbutanoyl-CoA(4-) + NAD+ ⇌ 2-methylacetoacetyl-CoA(4-) + H+ + NADH in the cytoplasm. 3-hydroxyacyl-CoA dehydrogenase (2-Methylacetoacetyl-CoA) (EC 1.1.1.35), encoded by unknown gene and (FD34_RS02115 or FD34_RS08050 or FD34_RS02110).
- (3S)-3-Hydroxyadipyl-CoA + NAD+ → H+ + NADH + 3-Oxoadipyl-CoA in the cytoplasm. 3-hydroxyadipyl-CoA dehydrogenase (NADH) (EC 1.1.1.35), encoded by unknown gene and (FD34_RS02115 or FD34_RS08050 or FD34_RS02110).
- 10-methyl-3-hydroxy-dodecanoyl-ACP → 10-methyl-trans-dodec-2-enoyl-ACP + H2O in the cytoplasm. 10-methyl-3-hydroxy-dodecanoyl-ACP hydro-lyase (EC 4.2.1.59), no gene assigned.
- 10-methyl-trans-dodec-2-enoyl-ACP + H+ + NADPH → 10-methyl-dodecanoyl-ACP + NADP+ in the cytoplasm. 10mtddec2eACP[c][e]:nad[c]P+ oxidoreductase (A-specific) (EC 1.3.1.10), no gene assigned.
- 10-methyl-dodecanoyl-ACP + H+ + Malonyl-[acyl-carrier protein] → 12-methyl-3-oxo-tetra-decanoyl-ACP + acyl carrier protein + CO2 in the cytoplasm. 10-methyl-dodecanoyl-ACPmalonyl-[acyl-carrier-protein] C-acyltransferase (decarboxylating) (EC 2.3.1.41), no gene assigned.
- 12-methyl-3-oxo-tetra-decanoyl-ACP + H+ + NADPH ⇌ 12-methyl-3-hydroxy-tetra-decanoyl-ACP + NADP+ in the cytoplasm. 12-methyl-3-oxo-tetra-decanoyl-ACPNADP+ oxidoreductase (EC 1.1.1.100), encoded by FD34_RS01470 or FD34_RS00925 or FD34_RS06630 or FD34_RS02570.
- 12-methyl-3-hydroxy-tetra-decanoyl-ACP → 12-methyl-trans-tetra-dec-2-enoyl-ACP + H2O in the cytoplasm. 12-methyl-3-hydroxy-tetra-decanoyl-ACP hydro-lyase (EC 4.2.1.59), no gene assigned.
- 12-methyl-trans-tetra-dec-2-enoyl-ACP + H+ + NADPH → 12-methyl-tetra-decanoyl-ACP + NADP+ in the cytoplasm. 12mtmrs2eACP[c][e]:nad[c]P+ oxidoreductase (A-specific) (EC 1.3.1.10), no gene assigned.
- 12-methyl-tetra-decanoyl-ACP + H+ + Malonyl-[acyl-carrier protein] → 14-methyl-3-oxo-hexa-decanoyl-ACP + acyl carrier protein + CO2 in the cytoplasm. 12-methyl-tetra-decanoyl-ACPmalonyl-[acyl-carrier-protein] C-acyltransferase (decarboxylating) (EC 2.3.1.41), no gene assigned.
- 14-methyl-3-oxo-hexa-decanoyl-ACP + H+ + NADPH ⇌ 14-methyl-3-hydroxy-hexa-decanoyl-ACP + NADP+ in the cytoplasm. 14-methyl-3-oxo-hexa-decanoyl-ACPNADP+ oxidoreductase (EC 1.1.1.100), encoded by FD34_RS00925 or FD34_RS01470 or FD34_RS02570 or FD34_RS06630.
- 14-methyl-3-hydroxy-hexa-decanoyl-ACP → 14-methyl-trans-hexa-dec-2-enoyl-ACP + H2O in the cytoplasm. 14-methyl-3-hydroxy-hexa-decanoyl-ACP hydro-lyase (EC 4.2.1.59), no gene assigned.
- 14-methyl-trans-hexa-dec-2-enoyl-ACP + H+ + NADPH → 14-methyl-hexa-decanoyl-ACP + NADP+ in the cytoplasm. 14mtpalm2eACP[c][e]:nad[c]P+ oxidoreductase (A-specific) (EC 1.3.1.10), no gene assigned.
- acyl carrier protein + ATP + octadecanoate (n-C18:0) → AMP + Octadecanoyl-ACP (n-C18:0ACP) + Diphosphate in the cytoplasm. acyl-[acyl-carrier-protein] synthetase  (n-C18:0) (EC 6.2.1.20), no gene assigned.
- 7 acyl carrier protein + 7 CO2 + 8 H2O + 16 NADP+ + Octadecanoyl-ACP (n-C18:0ACP) → Acetoacetyl-ACP + 23 H+ + 7 Malonyl-[acyl-carrier protein] + 16 NADPH in the cytoplasm. Fatty acid biosynthesis (n-C18:0), reversed, no gene assigned.
- Acetoacetyl-ACP + H+ + NADPH ⇌ (3R)-3-Hydroxyacyl-[acyl-carrier protein] + NADP+ in the cytoplasm. 3-oxoacyl-[acyl-carrier-protein] reductase (n-C4:0) (EC 1.1.1.100), encoded by FD34_RS00925 or FD34_RS01470 or FD34_RS06630 or FD34_RS02570.
- 11-methyl-dodecanoyl-ACP + H+ + Malonyl-[acyl-carrier protein] → 13-methyl-3-oxo-tetra-decanoyl-ACP + acyl carrier protein + CO2 in the cytoplasm. 11-methyl-dodecanoyl-ACPmalonyl-[acyl-carrier-protein] C-acyltransferase (decarboxylating) (EC 2.3.1.41), no gene assigned.
- 13-methyl-3-oxo-tetra-decanoyl-ACP + H+ + NADPH ⇌ 13-methyl-3-hydroxy-tetra-decanoyl-ACP + NADP+ in the cytoplasm. 13-methyl-3-oxo-tetra-decanoyl-ACPNADP+ oxidoreductase (EC 1.1.1.100), encoded by FD34_RS02570 or FD34_RS06630 or FD34_RS00925 or FD34_RS01470.
- 13-methyl-3-hydroxy-tetra-decanoyl-ACP → 13-methyl-trans-tetra-dec-2-enoyl-ACP + H2O in the cytoplasm. 13-methyl-3-hydroxy-tetra-decanoyl-ACP hydro-lyase (EC 4.2.1.59), no gene assigned.
- 13-methyl-trans-tetra-dec-2-enoyl-ACP + H+ + NADH → 13-methyl-tetra-decanoyl-ACP + NAD+ in the cytoplasm. 13-methyl-trans-tetra-dec-2-enoyl-ACPNAD+ oxidoreductase (A-specific) (EC 1.3.1.9), no gene assigned.
- 13-methyl-tetra-decanoyl-ACP + H+ + Malonyl-[acyl-carrier protein] → 15-methyl-3-oxo-hexa-decanoyl-ACP + acyl carrier protein + CO2 in the cytoplasm. 13-methyl-tetra-decanoyl-ACPmalonyl-[acyl-carrier-protein] C-acyltransferase (decarboxylating) (EC 2.3.1.41), no gene assigned.
- 15-methyl-3-oxo-hexa-decanoyl-ACP + H+ + NADPH ⇌ 15-methyl-3-hydroxy-hexa-decanoyl-ACP + NADP+ in the cytoplasm. 15-methyl-3-oxo-hexa-decanoyl-ACPNADP+ oxidoreductase (EC 1.1.1.100), encoded by FD34_RS06630 or FD34_RS02570 or FD34_RS01470 or FD34_RS00925.
- 15-methyl-3-hydroxy-hexa-decanoyl-ACP → 15-methyl-trans-hexa-dec-2-enoyl-ACP + H2O in the cytoplasm. 15-methyl-3-hydroxy-hexa-decanoyl-ACP hydro-lyase (EC 4.2.1.59), no gene assigned.
- 15-methyl-trans-hexa-dec-2-enoyl-ACP + H+ + NADPH → 15-methyl-hexa-decanoyl-ACP + NADP+ in the cytoplasm. 15mtpalm2eACP[c][e]:nad[c]P+ oxidoreductase (A-specific) (EC 1.3.1.10), no gene assigned.
- 3-methylbutanoyl-ACP,isovaleryl-ACP + H+ + Malonyl-[acyl-carrier protein] → 5-methyl-3-oxo-hexanoyl-ACP + acyl carrier protein + CO2 in the cytoplasm. 3-methylbutanoyl-ACPmalonyl-[acyl-carrier-protein] C-acyltransferase (decarboxylating) (EC 2.3.1.41), no gene assigned.
- 5-methyl-3-oxo-hexanoyl-ACP + H+ + NADPH ⇌ 5-methyl-3-hydroxy-hexanoyl-ACP + NADP+ in the cytoplasm. 5-methyl-3-oxo-hexanoyl-ACPNADP+ oxidoreductase (EC 1.1.1.100), encoded by FD34_RS00925 or FD34_RS01470 or FD34_RS02570 or FD34_RS06630.
- 5-methyl-3-hydroxy-hexanoyl-ACP → 5-methyl-trans-hex-2-enoyl-ACP + H2O in the cytoplasm. 5-methyl-3-hydroxy-hexanoyl-ACP hydro-lyase (EC 4.2.1.59), no gene assigned.
- 5-methyl-trans-hex-2-enoyl-ACP + H+ + NADPH → 5-methyl-hexanoyl-ACP + NADP+ in the cytoplasm. 5mthex2eACP[c][e]:nad[c]P+ oxidoreductase (A-specific) (EC 1.3.1.10), no gene assigned.
- 5-methyl-hexanoyl-ACP + H+ + Malonyl-[acyl-carrier protein] → 7-methyl-3-oxo-octanoyl-ACP + acyl carrier protein + CO2 in the cytoplasm. 5-methyl-hexanoyl-ACPmalonyl-[acyl-carrier-protein] C-acyltransferase (decarboxylating) (EC 2.3.1.41), no gene assigned.
- 7-methyl-3-oxo-octanoyl-ACP + H+ + NADPH ⇌ 7-methyl-3-hydroxy-octanoyl-ACP + NADP+ in the cytoplasm. 7-methyl-3-oxo-octanoyl-ACPNADP+ oxidoreductase (EC 1.1.1.100), encoded by FD34_RS06630 or FD34_RS02570 or FD34_RS00925 or FD34_RS01470.
- 7-methyl-3-hydroxy-octanoyl-ACP → 7-methyl-trans-oct-2-enoyl-ACP + H2O in the cytoplasm. 7-methyl-3-hydroxy-octanoyl-ACP hydro-lyase (EC 4.2.1.59), no gene assigned.
- 7-methyl-trans-oct-2-enoyl-ACP + H+ + NADPH → 7-methyl-octanoyl-ACP + NADP+ in the cytoplasm. 7mtoct2eACP[c][e]:nad[c]P+ oxidoreductase (A-specific) (EC 1.3.1.10), no gene assigned.
- 7-methyl-octanoyl-ACP + H+ + Malonyl-[acyl-carrier protein] → 9-methyl-3-oxo-decanoyl-ACP + acyl carrier protein + CO2 in the cytoplasm. 7-methyl-octanoyl-ACPmalonyl-[acyl-carrier-protein] C-acyltransferase (decarboxylating) (EC 2.3.1.41), no gene assigned.
- 9-methyl-3-oxo-decanoyl-ACP + H+ + NADPH ⇌ 9-methyl-3-hydroxy-decanoyl-ACP + NADP+ in the cytoplasm. 9-methyl-3-oxo-decanoyl-ACPNADP+ oxidoreductase (EC 1.1.1.100), encoded by FD34_RS01470 or FD34_RS00925 or FD34_RS06630 or FD34_RS02570.
- 9-methyl-3-hydroxy-decanoyl-ACP → 9-methyl-trans-dec-2-enoyl-ACP + H2O in the cytoplasm. 9-methyl-3-hydroxy-decanoyl-ACP hydro-lyase (EC 4.2.1.59), no gene assigned.
- 9-methyl-trans-dec-2-enoyl-ACP + H+ + NADH → 9-methyl-decanoyl-ACP + NAD+ in the cytoplasm. 9-methyl-trans-dec-2-enoyl-ACPNAD+ oxidoreductase (A-specific) (EC 1.3.1.9), no gene assigned.
- 9-methyl-decanoyl-ACP + H+ + Malonyl-[acyl-carrier protein] → 11-methyl-3-oxo-dodecanoyl-ACP + acyl carrier protein + CO2 in the cytoplasm. 9-methyl-decanoyl-ACPmalonyl-[acyl-carrier-protein] C-acyltransferase (decarboxylating) (EC 2.3.1.41), no gene assigned.
- 11-methyl-3-oxo-dodecanoyl-ACP + H+ + NADPH ⇌ 11-methyl-3-hydroxy-dodecanoyl-ACP + NADP+ in the cytoplasm. 11-methyl-3-oxo-dodecanoyl-ACPNADP+ oxidoreductase (EC 1.1.1.100), encoded by FD34_RS02570 or FD34_RS06630 or FD34_RS00925 or FD34_RS01470.
- 11-methyl-3-hydroxy-dodecanoyl-ACP → 11-methyl-trans-dodec-2-enoyl-ACP + H2O in the cytoplasm. 11-methyl-3-hydroxy-dodecanoyl-ACP hydro-lyase (EC 4.2.1.59), no gene assigned.
- 11-methyl-trans-dodec-2-enoyl-ACP + H+ + NADH → 11-methyl-dodecanoyl-ACP + NAD+ in the cytoplasm. 11-methyl-trans-dodec-2-enoyl-ACPNAD+ oxidoreductase (A-specific) (EC 1.3.1.9), no gene assigned.
- 2-methylbutanoyl-ACP,2-methylbutyryl-ACP + H+ + Malonyl-[acyl-carrier protein] → 4-methyl-3-oxo-hexanoyl-ACP + acyl carrier protein + CO2 in the cytoplasm. 4-methyl-3-oxo-hexanoyl-ACPmalonyl-[acyl-carrier-protein] C-acyltransferase (decarboxylating) (EC 2.3.1.41), no gene assigned.
- 4-methyl-3-oxo-hexanoyl-ACP + H+ + NADPH ⇌ 4-methyl-3-hydroxy-hexanoyl-ACP + NADP+ in the cytoplasm. 4-methyl-3-oxo-hexanoyl-ACPNADP+ oxidoreductase (EC 1.1.1.100), encoded by FD34_RS00925 or FD34_RS01470 or FD34_RS06630 or FD34_RS02570.
- 4-methyl-3-hydroxy-hexanoyl-ACP → 4-methyl-trans-hex-2-enoyl-ACP + H2O in the cytoplasm. 4-methyl-3-hydroxy-hexanoyl-ACP hydro-lyase (EC 4.2.1.59), no gene assigned.
- 4-methyl-trans-hex-2-enoyl-ACP + H+ + NADPH → 4-methyl-hexanoyl-ACP + NADP+ in the cytoplasm. 4mthex2eACP[c][e]:nad[c]P+ oxidoreductase (A-specific) (EC 1.3.1.10), no gene assigned.
- 4-methyl-hexanoyl-ACP + H+ + Malonyl-[acyl-carrier protein] → 6-methyl-3-oxo-octanoyl-ACP + acyl carrier protein + CO2 in the cytoplasm. 4-methyl-hexanoyl-ACPmalonyl-[acyl-carrier-protein] C-acyltransferase (decarboxylating) (EC 2.3.1.41), no gene assigned.
- 6-methyl-3-oxo-octanoyl-ACP + H+ + NADPH ⇌ 6-methyl-3-hydroxy-octanoyl-ACP + NADP+ in the cytoplasm. 6-methyl-3-oxo-octanoyl-ACPNADP+ oxidoreductase (EC 1.1.1.100), encoded by FD34_RS00925 or FD34_RS01470 or FD34_RS02570 or FD34_RS06630.
- 6-methyl-3-hydroxy-octanoyl-ACP → 6-methyl-trans-oct-2-enoyl-ACP + H2O in the cytoplasm. 6-methyl-3-hydroxy-octanoyl-ACP hydro-lyase (EC 4.2.1.59), no gene assigned.
- 6-methyl-trans-oct-2-enoyl-ACP + H+ + NADH → 6-methyl-octanoyl-ACP + NAD+ in the cytoplasm. 6-methyl-trans-oct-2-enoyl-ACPNAD+ oxidoreductase (A-specific) (EC 1.3.1.9), no gene assigned.
- 6-methyl-octanoyl-ACP + H+ + Malonyl-[acyl-carrier protein] → 8-methyl-3-oxo-decanoyl-ACP + acyl carrier protein + CO2 in the cytoplasm. 6-methyl-octanoyl-ACPmalonyl-[acyl-carrier-protein] C-acyltransferase (decarboxylating) (EC 2.3.1.41), no gene assigned.
- 8-methyl-3-oxo-decanoyl-ACP + H+ + NADPH ⇌ 8-methyl-3-hydroxy-decanoyl-ACP + NADP+ in the cytoplasm. 8-methyl-3-oxo-decanoyl-ACPNADP+ oxidoreductase (EC 1.1.1.100), encoded by FD34_RS06630 or FD34_RS02570 or FD34_RS00925 or FD34_RS01470.
- 8-methyl-3-hydroxy-decanoyl-ACP → 8-methyl-trans-dec-2-enoyl-ACP + H2O in the cytoplasm. 8-methyl-3-hydroxy-decanoyl-ACP hydro-lyase (EC 4.2.1.59), no gene assigned.
- 8-methyl-trans-dec-2-enoyl-ACP + H+ + NADPH → 8-methyl-decanoyl-ACP + NADP+ in the cytoplasm. 8mtdec2eACP[c][e]:nad[c]P+ oxidoreductase (A-specific) (EC 1.3.1.10), no gene assigned.
- 8-methyl-decanoyl-ACP + H+ + Malonyl-[acyl-carrier protein] → 10-methyl-3-oxo-dodecanoyl-ACP + acyl carrier protein + CO2 in the cytoplasm. 8-methyl-decanoyl-ACPmalonyl-[acyl-carrier-protein] C-acyltransferase (decarboxylating) (EC 2.3.1.41), no gene assigned.
- 10-methyl-3-oxo-dodecanoyl-ACP + H+ + NADPH ⇌ 10-methyl-3-hydroxy-dodecanoyl-ACP + NADP+ in the cytoplasm. 10-methyl-3-oxo-dodecanoyl-ACPNADP+ oxidoreductase (EC 1.1.1.100), encoded by FD34_RS01470 or FD34_RS00925 or FD34_RS06630 or FD34_RS02570.